Organism: Medicago truncatula
Source: MapMan bin assignment (PLAZA 5.0)

Subunit alpha (1):
Medtr1g071610

Subunit beta (1):
Medtr4g085890

MapMan bin: Amino acid metabolism > degradation > branched-chain amino acid > leucine > methylcrotonoyl-CoA carboxylase heterodimer
Identifier: 4.2.7.5.1
Parent bin: Amino acid metabolism > degradation > branched-chain amino acid > leucine
Child terms with annotated genes: Amino acid metabolism > degradation > branched-chain amino acid > leucine > methylcrotonoyl-CoA carboxylase heterodimer > subunit alpha (1); Amino acid metabolism > degradation > branched-chain amino acid > leucine > methylcrotonoyl-CoA carboxylase heterodimer > subunit beta (1)
